Metabolic network rhea_MYCMS of Mycoplasma mycoides subsp. mycoides SC (strain CCUG 32753 / NCTC 10114 / PG1): one group of reactions.

- phosphoglycerate mutase (2,3-diphosphoglycerate-independent): (2R)-2-phosphoglycerate <=> (2R)-3-phosphoglycerate [generic compartment 1]. Genes: MSC_0825
- tRNA pseudouridine(38-40) synthase: uridine(38/39/40) in tRNA <=> pseudouridine(38/39/40) in tRNA [generic compartment 1]. Genes: MSC_0715
- tRNA pseudouridine(55) synthase: uridine(55) in tRNA <=> pseudouridine(55) in tRNA [generic compartment 1]. Genes: MSC_0336

Group: Isomerases: intramolecular transferases (EC 5.4)
